Vasopressin-regulated water reabsorption - Alexandromys fortis (reed vole)
KEGG pathway mfot04962
Organism: Alexandromys fortis (reed vole) (Eukaryotes > Animals > Mammals > Rodents)
Projected from a reference pathway through KEGG orthologs, so not all of it need apply to this organism.
Class: Organismal Systems > Excretory system

Interactions and regulation (reference wiring, genes placed by orthology):
  Key: -> activation, -| inhibition, => induced expression, =| repressed expression, --- binding, -+- dissociation, ..> indirect effect, -/- lost interaction, ... state change.
  Vamp2 --- Stx4
  Avp -> Avpr2
  Avpr2 -> 126508019 [GNAS]/126508023 [GNAS]
  126508019 [GNAS]/126508023 [GNAS] -> Adcy6/Adcy3/Adcy9
  Adcy6/Adcy3/Adcy9 -> 3',5'-Cyclic AMP
  3',5'-Cyclic AMP -> Prkaca/Prkacb/126512697 [PKA]
  Prkaca/Prkacb/126512697 [PKA] -> Arhgdig/Arhgdia; Creb1 group (Creb1, Creb3l4, Creb3l3, Creb3l1, Creb3l2, Creb3, Creb5)
  Prkaca/Prkacb/126512697 [PKA] -> Aqp2 (phosphorylation)
  Creb1 group => Aqp2

Genes:
  Avpr2 (126490226): arginine vasopressin receptor 2 [K04228]
  Prkaca (126487741): cAMP-dependent protein kinase catalytic subunit alpha [K04345; EC 2.7.11.11]
  Prkacb (126512376): cAMP-dependent protein kinase catalytic subunit beta isoform X1 [K04345; EC 2.7.11.11]
  126512697: cAMP-dependent protein kinase catalytic subunit alpha-like [K04345; EC 2.7.11.11]
  126508019: guanine nucleotide-binding protein G(s) subunit alpha [K04632]
  126508023: guanine nucleotide-binding protein G(s) subunit alpha [K04632]
  Dctn1 (126515315): dynactin subunit 1 isoform X1 [K04648]
  Avp (126496816): vasopressin-neurophysin 2-copeptin [K05242]
  Creb1 (126508777): cyclic AMP-responsive element-binding protein 1 isoform X1 [K05870]
  Nsf (126487544): vesicle-fusing ATPase isoform X1 [K06027; EC 3.6.4.6]
  Rab5a (126515452): ras-related protein Rab-5A [K07887]
  Rab5b (126491996): ras-related protein Rab-5B [K07888]
  126494831: LOW QUALITY PROTEIN: ras-related protein Rab-5C-like [K07889]
  Rab5c (126510313): ras-related protein Rab-5C [K07889]
  Rab11a (126507426): ras-related protein Rab-11A [K07904]
  Rab11b (126494055): ras-related protein Rab-11B [K07905]
  Adcy3 (126490736): adenylate cyclase type 3 isoform X1 [K08043; EC 4.6.1.1]
  Adcy6 (126493775): adenylate cyclase type 6 [K08046; EC 4.6.1.1]
  Adcy9 (126492532): adenylate cyclase type 9 isoform X1 [K08049; EC 4.6.1.1]
  Creb5 (126509567): cyclic AMP-responsive element-binding protein 5 isoform X1 [K09047]
  Creb3l4 (126486506): cyclic AMP-responsive element-binding protein 3-like protein 4 isoform X1 [K09048]
  Creb3l3 (126489302): cyclic AMP-responsive element-binding protein 3-like protein 3 [K09048]
  Creb3l1 (126489793): cyclic AMP-responsive element-binding protein 3-like protein 1 isoform X1 [K09048]
  Creb3l2 (126505257): cyclic AMP-responsive element-binding protein 3-like protein 2 isoform X1 [K09048]
  Creb3 (126509830): cyclic AMP-responsive element-binding protein 3 [K09048]
  Aqp2 (126488762): aquaporin-2 [K09865]
  Aqp4 (126512757): aquaporin-4 [K09866]
  Aqp3 (126509917): aquaporin-3 [K09876]
  Dync1h1 (126509040): cytoplasmic dynein 1 heavy chain 1 [K10413]
  Dync2h1 (126493283): cytoplasmic dynein 2 heavy chain 1 [K10414]
  Dync1i2 (126488528): cytoplasmic dynein 1 intermediate chain 2 [K10415]
  Dync1i1 (126489513): cytoplasmic dynein 1 intermediate chain 1 [K10415]
  Dync1li2 (126502642): cytoplasmic dynein 1 light intermediate chain 2 isoform X1 [K10416]
  Dync2li1 (126504081): cytoplasmic dynein 2 light intermediate chain 1 [K10417]
  Dynll1 (126494299): dynein light chain 1, cytoplasmic [K10418]
  126503064: dynein light chain 1, cytoplasmic-like [K10418]
  Dynll2 (126510359): dynein light chain 2, cytoplasmic [K10418]
  Dctn2 (126514794): dynactin subunit 2 [K10424]
  Dctn4 (126511009): dynactin subunit 4 [K10426]
  Dctn5 (126502388): dynactin subunit 5 [K10427]
  Dctn6 (126504401): dynactin subunit 6 [K10428]
  Arhgdig (126498268): rho GDP-dissociation inhibitor 3 [K12462]
  Arhgdia (126500443): LOW QUALITY PROTEIN: rho GDP-dissociation inhibitor 1 [K12462]
  Stx4 (126515872): syntaxin-4 isoform X1 [K13502]
  Vamp2 (126514036): vesicle-associated membrane protein 2 [K13504]
